Phytic acid biosynthesis

Organism: Brachypodium distachyon
Source: Plant Reactome R-BDI-9640027; GO: myo-inositol hexakisphosphate biosynthetic process (GO:0010264)

Inferred computationally, by protein orthology, from the curated rice pathway; names of forms and residue numbers follow that pathway's proteins.

Parent pathway: Secondary metabolism
Sub-pathways:
- Phytic acid biosynthesis (lipid-independent)

Members (sub-pathways included) (10): LOC100821944, LOC100824610, LOC100824952, LOC100831012, LOC100836254, LOC100837016, LOC100838319, LOC100839314, LOC100842175, LOC100844148